# Nucleotide excision repair - Geothrix oryzae
KEGG pathway gex03420
Organism: Geothrix oryzae (Prokaryotes > Bacteria > Acidobacteriota > Geothrix)
Derived from the reference map by orthology, which does not show that the pathway is active here.
Only part of this genome's gene assignments is listed here.
Class: Genetic Information Processing > Replication and repair

Nucleotide excision repair (NER) is a mechanism to recognize and repair bulky DNA damage caused by compounds, environmental carcinogens, and exposure to UV-light. In humans hereditary defects in the NER pathway are linked to at least three diseases: xeroderma pigmentosum (XP), Cockayne syndrome (CS), and trichothiodystrophy (TTD). The repair of damaged DNA involves at least 30 polypeptides within two different sub-pathways of NER known as transcription-coupled repair (TCR-NER) and global genome repair (GGR-NER). TCR refers to the expedited repair of lesions located in the actively transcribed strand of genes by RNA polymerase II (RNAP II). In GGR-NER the first step of damage recognition involves XPC-hHR23B complex together with XPE complex (in prokaryotes, uvrAB complex). The following steps of GGR-NER and TCR-NER are similar.

Genes
* ligA (GETHOR_01900): DNA ligase [K01972; EC 6.5.1.2]
* polA (GETHOR_11590): DNA polymerase I [K02335; EC 2.7.7.7]
* pcrA (GETHOR_20390): DNA helicase [K03657; EC 5.6.2.4]
* uvrB (GETHOR_16930): excinuclease ABC subunit B [K03702]
* uvrC (GETHOR_09860): excinuclease ABC subunit C [K03703]
* mfd (GETHOR_06790): transcription-repair-coupling factor [K03723; EC 5.6.2.4]
* GETHOR_04390: DEAD/DEAH box helicase [K10843; EC 5.6.2.4]
